Photosynthesis > CAM/C4 photosynthesis > phosphoenolpyruvate (PEP) carboxylase activity > PEP carboxylase (PPC)
Zea mays, MapMan bin assignment (MapMan store resource 537)

Identifier: 1.4.1.1
Parent bin: Photosynthesis > CAM/C4 photosynthesis > phosphoenolpyruvate (PEP) carboxylase activity

Genes assigned to this bin (6):
LOC542393, LOC100384708, LOC100191460, LOC542479, LOC542372, LOC103649899
